Organism: Monodelphis domestica
Source: TargetScanHuman 8.0
Method: default predictions from seed matches in 3' UTRs; a lower score predicts stronger repression; sites lie in this species' sequence aligned to the human 3' UTR, and genes are matched by the human symbol

Cumulative weighted context++ score -0.4 or lower (38):
- ACVR1 (activin A receptor type 1)
- AHSA2P (Putative activator of 90 kDa heat shock protein ATPase homolog 2)
- ARRB2 (arrestin beta 2)
- BCL2 (BCL2 apoptosis regulator)
- BTG2 (BTG anti-proliferation factor 2)
- C15orf32
- CHFR (checkpoint with forkhead and ring finger domains)
- CSK (C-terminal Src kinase)
- DCP2 (decapping mRNA 2)
- EHF (ETS homologous factor)
- EMC8 (ER membrane protein complex subunit 8)
- FAM53A (family with sequence similarity 53 member A)
- GALK2 (galactokinase 2)
- GRB7 (growth factor receptor bound protein 7)
- HOXA9 (homeobox A9)
- IKBKG (inhibitor of nuclear factor kappa B kinase regulatory subunit gamma)
- KIAA1328 (KIAA1328 ortholog)
- LHX9
- LYSMD3 (LysM domain containing 3)
- MEIS1 (Meis homeobox 1)
- MYLIP (myosin regulatory light chain interacting protein)
- MYLK (myosin light chain kinase)
- MYZAP (myocardial zonula adherens protein)
- NR3C2 (nuclear receptor subfamily 3 group C member 2)
- OXR1 (oxidation resistance 1)
- PDGFRA (platelet derived growth factor receptor alpha)
- PRKAR2A (protein kinase cAMP-dependent type II regulatory subunit alpha)
- RNF152 (ring finger protein 152)
- RP1-170O19.20
- S100A14 (S100 calcium binding protein A14)
- SET (SET nuclear proto-oncogene)
- SGK1 (serum/glucocorticoid regulated kinase 1)
- SIAH3 (siah E3 ubiquitin protein ligase family member 3)
- SOCS5 (suppressor of cytokine signaling 5)
- SPPL2C (signal peptide peptidase like 2C)
- TFDP1 (transcription factor Dp-1)
- TIAM2 (TIAM Rac1 associated GEF 2)
- USP48 (ubiquitin specific peptidase 48)

Score from -0.4 to -0.2 (77):
- ADAM10 (ADAM metallopeptidase domain 10)
- ADM (adrenomedullin)
- AGO4 (argonaute RISC component 4)
- AKT3 (AKT serine/threonine kinase 3)
- ANKRD11 (ankyrin repeat domain 11)
- ARG2 (arginase 2)
- ARRDC3 (arrestin domain containing 3)
- ATP13A3 (ATPase 13A3)
- ATXN7 (ataxin 7)
- B4GALNT3 (beta-1,4-N-acetyl-galactosaminyltransferase 3)
- BRD10 (bromodomain containing 10)
- C18orf25
- C8orf44-SGK3
- CBFB (core-binding factor subunit beta)
- CDC25A (cell division cycle 25A)
- CPT1A (carnitine palmitoyltransferase 1A)
- CREB5 (cAMP responsive element binding protein 5)
- DLX3 (distal-less homeobox 3)
- DTNA (dystrobrevin alpha)
- EFEMP1 (EGF-like fibulin extracellular matrix protein 1)
- EPAS1 (endothelial PAS domain protein 1)
- EPN1 (epsin 1)
- EPS8 (EGFR pathway substrate 8, signaling adaptor)
- EYA3 (EYA transcriptional coactivator and phosphatase 3)
- FANCD2 (FA complementation group D2)
- FLI1 (Fli-1 proto-oncogene, ETS transcription factor)
- GPC6 (glypican 6)
- HHIP (hedgehog interacting protein)
- HIPK2 (homeodomain interacting protein kinase 2)
- HMGA2 (high mobility group AT-hook 2)
- HS3ST1 (heparan sulfate-glucosamine 3-sulfotransferase 1)
- IGF1 (insulin like growth factor 1)
- ITPRIPL2 (ITPRIP like 2)
- JADE2 (jade family PHD finger 2)
- KCNJ2 (potassium inwardly rectifying channel subfamily J member 2)
- KCNQ1
- KCTD7 (potassium channel tetramerization domain containing 7)
- KIAA1239
- KLF3 (KLF transcription factor 3)
- LRRTM4 (leucine rich repeat transmembrane neuronal 4)
- MAF (MAF bZIP transcription factor)
- MAFB (MAF bZIP transcription factor B)
- MAT2B (methionine adenosyltransferase 2 non-catalytic beta subunit)
- MSI2 (musashi RNA binding protein 2)
- NFIB (nuclear factor I B)
- NKD1 (NKD inhibitor of Wnt signaling pathway 1)
- NR1D2 (nuclear receptor subfamily 1 group D member 2)
- NR4A2 (nuclear receptor subfamily 4 group A member 2)
- PPARGC1B (PPARG coactivator 1 beta)
- PPFIA2 (PPFI scaffold protein A2)
- PRDM1 (PR/SET domain 1)
- PRPF40A (pre-mRNA processing factor 40A)
- RAB1B (RAB1B, member RAS oncogene family)
- RAC1 (Rac family small GTPase 1)
- RICTOR (RPTOR independent companion of MTOR complex 2)
- SALL1 (spalt like transcription factor 1)
- SATB2 (SATB homeobox 2)
- SGK3 (serum/glucocorticoid regulated kinase family member 3)
- SIX4 (SIX homeobox 4)
- SKI (SKI proto-oncogene)
- SLC25A6 (solute carrier family 25 member 6)
- SNRK (SNF related kinase)
- SYNJ1 (synaptojanin 1)
- TECPR1 (tectonin beta-propeller repeat containing 1)
- TIMP3 (TIMP metallopeptidase inhibitor 3)
- TLL2 (tolloid like 2)
- TMCC1 (transmembrane and coiled-coil domain family 1)
- TRAM2 (translocation associated membrane protein 2)
- TRIM24 (tripartite motif containing 24)
- UGCG (UDP-glucose ceramide glucosyltransferase)
- USP33 (ubiquitin specific peptidase 33)
- WDR37 (WD repeat domain 37)
- WTAP (WT1 associated protein)
- XPO4 (exportin 4)
- ZNF385D (zinc finger protein 385D)
- ZNF618 (zinc finger protein 618)
- ZNRF1 (zinc and ring finger 1)

Score weaker than -0.2, or not scored (116):
TRAF3, REV3L, OAZ2, CDK9, AGO3, ZMYND11, AGTRAP, ZNF148, FZD3, SEL1L3, NCKAP1, RHEB, BPNT2, NUDT3, TASP1, LSM14B, PRDM16, GRAMD1B, CSMD1, ANK3, ZNF644, SIM2, ENAH, MED12L, SESTD1,
SOS1, ANKRD17, PLCB4, SOX6, DCUN1D5, ROCK1, COL8A1, PRKX, QKI, PGK1, RAPGEF4, ATXN7L3, CACUL1, TRPM3, LMTK2, NCOR1, KMT2E, LOC100619412, PHF12, RPS6KA6, YWHAH, KCNJ3, CHD9, BCL11B, NUFIP2,
PDE4D, ENTPD7, EEFSEC, RBP2, SMARCD1, PLEKHA3, UBE2D3, SERTAD2, SNX24, FAM204A, TRHDE, MXI1, NSD3, VGLL4, PTEN, FHIP2B, ATXN7L3B, ELAVL2, CREBRF, PLAG1, SFPQ, STK38L, CACNA1C, FRMD4B, PRKG1,
NR2F2, NFIA, BDNF, MTUS2, ZDHHC3, NR3C1, DLGAP2, SMUG1, KCNMB1, KIF21B, SRSF1, KIF26B, SELT, HSPA8, NR2C2, HSPBAP1, SEMA3A, EPC1, GRIP1, SH3PXD2A, GPM6A, KIRREL1, MEF2D, GAPVD1, BRD3,
ACVR2B, DYRK2, IKZF4, KCNH2, KANSL1, ACVR2A, ITGA8, TM9SF3, LOC100032007, ZFR, PTBP2, ROR1, WWP1, PIAS1, FZD5, PTAR1

microRNA family: miR-365-3p (seed AAUGCCC)
Members: mdo-miR-365-3p UAAUGCCCCUAAAAAUCCUUAU
